One subsystem of Lelliottia_amnigena_S34_bc34_testmultiplegenomes (TheMEMOLab/SalmonMicrobialGenomeAtlas_SMGA), a genome-scale metabolic model of Lelliottia amnigena: 7 reactions and 16 genes.

1. Sulfate adenyltransferase, EC 2.7.7.4
   ATP + GTP + H2O + sulfate -> 5-adenylyl sulfate(2-) + GDP + phosphate + Diphosphate  (cytosol)
   Genes: (Lelliottia_amnigena_S34_bc34__testmultiplegenomes.RAST.CDS.3557 or Lelliottia_amnigena_S34_bc34__testmultiplegenomes.RAST.CDS.3558) and Lelliottia_amnigena_S34_bc34__testmultiplegenomes.RAST.CDS.3556

2. O3-Acetyl-L-serine acetate-lyase (adding hydrogen sulfide), EC 2.5.1.47
   O-Acetyl-L-serine + thiosulfate(2-) <-> Acetate + S-sulfocysteine  (cytosol)
   Genes: Lelliottia_amnigena_S34_bc34__testmultiplegenomes.RAST.CDS.3099

3. sulfite reductase (NADPH2), EC 1.8.1.2
   3 H2O + Hydrogen sulfide + 3 NADP+ <-> 5 H+ + 3 NADPH + Sulfite  (cytosol)
   Genes: (Lelliottia_amnigena_S34_bc34__testmultiplegenomes.RAST.CDS.3564 or Lelliottia_amnigena_S34_bc34__testmultiplegenomes.RAST.CDS.3563) and (Lelliottia_amnigena_S34_bc34__testmultiplegenomes.RAST.CDS.3565 or Lelliottia_amnigena_S34_bc34__testmultiplegenomes.RAST.CDS.3566)

4. Thiosulfate Sulfurtransferase
   hydrogen cyanide + thiosulfate(2-) <-> H+ + Sulfite + thiocyanate  (cytosol)
   Genes: Lelliottia_amnigena_S34_bc34__testmultiplegenomes.RAST.CDS.949 or Lelliottia_amnigena_S34_bc34__testmultiplegenomes.RAST.CDS.4380

5. FMN-dependent monooxygenase taurine
   Reduced FMN + O2 + Taurine -> Aminoacetaldehyde + FMN + H2O + H+ + Sulfite  (cytosol)
   Genes: Lelliottia_amnigena_S34_bc34__testmultiplegenomes.RAST.CDS.591 or Lelliottia_amnigena_S34_bc34__testmultiplegenomes.RAST.CDS.593 or Lelliottia_amnigena_S34_bc34__testmultiplegenomes.RAST.CDS.592

6. AMP,sulfite:thioredoxin-disulfide oxidoreductase(adenosine-5-phosphosulfate-forming)
   H2O + Phosphoadenosine phosphosulfate + Reduced thioredoxin -> AMP + 2 H+ + phosphate + Sulfite + Oxidized thioredoxin  (cytosol)
   Genes: Lelliottia_amnigena_S34_bc34__testmultiplegenomes.RAST.CDS.3561 or Lelliottia_amnigena_S34_bc34__testmultiplegenomes.RAST.CDS.3562

7. Thioredoxin reductase (EC 1.8.1.9)
   H+ + NADPH + Oxidized thioredoxin <-> NADP+ + Reduced thioredoxin  (cytosol)
   Genes: Lelliottia_amnigena_S34_bc34__testmultiplegenomes.RAST.CDS.534

Subsystem: Sulfur metabolism